A KEGG organism pathway
Organism: Halobacillus shinanisalinarum (Prokaryotes > Bacteria > Bacilli > Halobacillus)
Derived from the reference map by orthology, which does not show that the pathway is active here.

[Reaction sequence 1]
(1) L-Aspartate => Iminoaspartate. L-Aspartate + Oxygen <=> Iminoaspartate + Hydrogen peroxide (R00481, EC 1.4.3.16). Catalysed by L-aspartate oxidase: nadB (MUO14_05980).
(2) Iminoaspartate => Quinolinate. Quinolinate + 2 H2O + Orthophosphate <=> Iminoaspartate + Glycerone phosphate (R04292, EC 2.5.1.72). Catalysed by quinolinate synthase: nadA (MUO14_05970).
(3) Quinolinate => Nicotinate D-ribonucleotide. Nicotinate D-ribonucleotide + Diphosphate + CO2 <=> Quinolinate + 5-Phospho-alpha-D-ribose 1-diphosphate (R03348, EC 2.4.2.19). Catalysed by nicotinate-nucleotide pyrophosphorylase (carboxylating): nadC (MUO14_05975).
(4) Nicotinate D-ribonucleotide <=> Deamino-NAD+. ATP + Nicotinate D-ribonucleotide <=> Diphosphate + Deamino-NAD+ (R03005, EC 2.7.7.18). Catalysed by nicotinate-nucleotide adenylyltransferase: MUO14_02075.
(5) Deamino-NAD+ => NAD+. ATP + Deamino-NAD+ + Ammonia <=> AMP + Diphosphate + NAD+ (R00189, EC 6.3.1.5). Catalysed by NAD+ synthase: nadE (MUO14_02370), nadE (MUO14_19220).

[Further reactions]
* Succinate semialdehyde => Succinate. Succinate semialdehyde + NAD+ + H2O <=> Succinate + NADH + H+ (R00713, EC 1.2.1.16). Catalysed by succinate-semialdehyde dehydrogenase / glutarate-semialdehyde dehydrogenase: MUO14_15510, MUO14_17665, MUO14_18360.
* Succinate semialdehyde => Succinate. Succinate semialdehyde + NADP+ + H2O <=> Succinate + NADPH + H+ (R00714, EC 1.2.1.16, 1.2.1.79). Catalysed by succinate-semialdehyde dehydrogenase / glutarate-semialdehyde dehydrogenase: MUO14_15510, MUO14_17665, MUO14_18360.
* Nicotinate D-ribonucleotide <=> Nicotinate. Nicotinate D-ribonucleotide + Diphosphate + ADP + Orthophosphate <=> Nicotinate + 5-Phospho-alpha-D-ribose 1-diphosphate + ATP + H2O + H+ (R01724, EC 6.3.4.21). Catalysed by nicotinate phosphoribosyltransferase: MUO14_04115.
* Nicotinate D-ribonucleotide => Nicotinate D-ribonucleoside. Nicotinate D-ribonucleotide + H2O <=> Nicotinate D-ribonucleoside + Orthophosphate (R03346, EC 3.1.3.5). Catalysed by 5'-nucleotidase: MUO14_07305.
* Nicotinate D-ribonucleoside <=> Nicotinate. Nicotinate D-ribonucleoside + Orthophosphate <=> Nicotinate + alpha-D-Ribose 1-phosphate + H+ (R02295, EC 2.4.2.1). Catalysed by purine-nucleoside phosphorylase: MUO14_01165; purine-nucleoside phosphorylase: deoD (MUO14_04490).
* Nicotinamide D-ribonucleotide <=> NAD+. ATP + Nicotinamide D-ribonucleotide <=> Diphosphate + NAD+ (R00137, EC 2.7.7.18). Catalysed by nicotinate-nucleotide adenylyltransferase: MUO14_02075.
* NAD+ => NADP+. ATP + NAD+ <=> ADP + NADP+ (R00104, EC 2.7.1.23). Catalysed by NAD+ kinase: MUO14_04000, MUO14_20935.
* Nicotinamide D-ribonucleotide => Nicotinamide-beta-riboside. Nicotinamide D-ribonucleotide + H2O <=> Nicotinamide-beta-riboside + Orthophosphate (R02323, EC 3.1.3.5). Catalysed by 5'-nucleotidase: MUO14_07305.
* Nicotinamide-beta-riboside <=> Nicotinamide. Nicotinamide-beta-riboside + Orthophosphate <=> Nicotinamide + alpha-D-Ribose 1-phosphate (R02294, EC 2.4.2.1). Catalysed by purine-nucleoside phosphorylase: MUO14_01165; purine-nucleoside phosphorylase: deoD.

Name of this pathway: Nicotinate and nicotinamide metabolism - Halobacillus shinanisalinarum
KEGG pathway hshi00760
Class: Metabolism > Metabolism of cofactors and vitamins

[Modules complete in this genome]
* NAD biosynthesis, aspartate => quinolinate => NAD (M00115)
